Target: NOVA1
Organism: Homo sapiens
Evidence: text mining, prediction, high-throughput screens or automatic expansion of pathway diagrams; not curated as such by hand
Identifier: P51513
Protein name: RNA-binding protein Nova-1

Text-mined or predicted regulation:
- Transcription factors without a cited paper, each regulates transcription of NOVA1: CEBPA, CTCF, EGR1, ESR1, FOXA1, GATA3, HNF4A, RUNX1, SOX2, STAT1, TFAP2C [PAZAR, DoRothEA confidence D]; GATA2, MITF [ARACNe-GTEx, PAZAR, DoRothEA confidence D]